Gut microbiome atlas model msp_0272: Biotin metabolism
Organism: unclassified Blautia (metagenomic species pangenome msp_0272)
4 reactions.
The model file names no subsystems; reactions are grouped by the subsystem or pathway that their identifiers have in BiGG, VMH, KEGG or MetaCyc, so a group may be only a fragment of its pathway.

1. Biotin:CoA ligase (AMP-forming), EC 6.2.1.11, 6.3.4.9, 6.3.4.10, 6.3.4.11, 6.3.4.15
   PPi + Biotinyl-5-AMP -> ATP + H+ + BIOT  (cytosol)

2. 7,8-Diaminononanoate:carbon-dioxide cyclo-ligase, EC 6.3.3.3
   ATP + CO2 + 7-8-Diaminononanoate -> ADP + Phosphate + 3 H+ + Dethiobiotin  (cytosol)

3. S-Adenosyl-L-methionine:8-amino-7-oxononanoate aminotransferase, EC 2.6.1.62
   7-8-Diaminononanoate + S-Adenosyl-4-methylthio-2-oxobutanoate -> S-Adenosyl-L-methionine + 8-Amino-7-oxononanoate  (cytosol)

4. Biotinyl-5'-AMP:apo-[carboxylase] ligase (AMP-forming), EC 6.3.4.9, 6.3.4.10, 6.3.4.11, 6.3.4.15
   Biotinyl-5-AMP + Apo-[carboxylase] -> AMP + Holo-[carboxylase]  (cytosol)